Hexose metabolism in Ascaris lumbricoides

Class: Carbohydrate metabolism. Proteins placed by automatic annotation (unreviewed entries).

Member: hexokinase (EC 2.7.1.1); glucokinase (EC 2.7.1.2). Genes: A0A0M3HYA9
  D-glucose + ATP = D-glucose 6-phosphate + ADP + H(+) [RHEA:17825]
  a D-hexose + ATP = a D-hexose 6-phosphate + ADP + H(+) [RHEA:22740]
Member: hexokinase (EC 2.7.1.1); glucokinase (EC 2.7.1.2). Genes: A0A0M3HLQ7, A0A0M3HN94, A0A0M3I6J3, A0A0M3IUH1
  D-glucose + ATP = D-glucose 6-phosphate + ADP + H(+) [RHEA:17825]
  a D-hexose + ATP = a D-hexose 6-phosphate + ADP + H(+) [RHEA:22740]
  D-fructose + ATP = D-fructose 6-phosphate + ADP + H(+) [RHEA:16125]
Member: hexokinase (EC 2.7.1.1); glucokinase (EC 2.7.1.2). Genes: A0A0M3HR32
  D-glucose + ATP = D-glucose 6-phosphate + ADP + H(+) [RHEA:17825]
  a D-hexose + ATP = a D-hexose 6-phosphate + ADP + H(+) [RHEA:22740]
  D-fructose + ATP = D-fructose 6-phosphate + ADP + H(+) [RHEA:16125]
  D-mannose + ATP = D-mannose 6-phosphate + ADP + H(+) [RHEA:11028]
